Cellular respiration > oxidative phosphorylation > alternative NAD(P)H dehydrogenase activities > alternative oxidase (AOx)
Populus trichocarpa, MapMan bin assignment (PLAZA 5.0)

Identifier: 2.4.2.2
Parent bin: Cellular respiration > oxidative phosphorylation > alternative NAD(P)H dehydrogenase activities

Genes assigned to this bin (4):
LOC7489823, LOC7453837, LOC7493180, LOC7465478
